Protein biosynthesis > translation termination > ribosome recycling factor (RLI/ABCE)
Cucumis sativus, MapMan bin assignment (MapMan store resource 536)

Identifier: 17.5.1
Parent bin: Protein biosynthesis > translation termination

Genes assigned to this bin (2):
- csav3_4g014960
- csav3_ung237510
